MapMan bin: Solute transport > channels > CorA family > metal cation transporter (CorA)
Species: Daucus carota
Database: MapMan bin assignment (PLAZA 5.0)
Identifier: 24.3.3.2
Parent bin: Solute transport > channels > CorA family

Genes assigned to this bin (5):
DCAR_005073, DCAR_013317, DCAR_021894, DCAR_029278, DCAR_029279
